Terpenoid backbone biosynthesis - Neomicrococcus aestuarii
KEGG pathway nae00900
Organism: Neomicrococcus aestuarii (Prokaryotes > Bacteria > Actinomycetota > Neomicrococcus)
Projected from a reference pathway through KEGG orthologs, so not all of it need apply to this organism.
Class: Metabolism > Metabolism of terpenoids and polyketides

## C5 isoprenoid biosynthesis, non-mevalonate pathway (module M00096, complete in this genome)
1) D-Glyceraldehyde 3-phosphate + Pyruvate <=> 1-Deoxy-D-xylulose 5-phosphate. Pyruvate + D-Glyceraldehyde 3-phosphate <=> 1-Deoxy-D-xylulose 5-phosphate + CO2 (R05636, EC 2.2.1.7). Catalysed by 1-deoxy-D-xylulose-5-phosphate synthase: BHE16_00705.
2) 1-Deoxy-D-xylulose 5-phosphate => 2-C-Methyl-D-erythritol 4-phosphate. 2-C-Methyl-D-erythritol 4-phosphate + NADP+ <=> 1-Deoxy-D-xylulose 5-phosphate + NADPH + H+ (R05688, EC 1.1.1.267). Catalysed by 1-deoxy-D-xylulose-5-phosphate reductoisomerase: BHE16_04205.
3) 2-C-Methyl-D-erythritol 4-phosphate => 4-(Cytidine 5'-diphospho)-2-C-methyl-D-erythritol. 2-C-Methyl-D-erythritol 4-phosphate + CTP <=> 4-(Cytidine 5'-diphospho)-2-C-methyl-D-erythritol + Diphosphate (R05633, EC 2.7.7.60). Catalysed by 2-C-methyl-D-erythritol 4-phosphate cytidylyltransferase: BHE16_06115.
4) 4-(Cytidine 5'-diphospho)-2-C-methyl-D-erythritol => 2-Phospho-4-(cytidine 5'-diphospho)-2-C-methyl-D-erythritol. 4-(Cytidine 5'-diphospho)-2-C-methyl-D-erythritol + ATP <=> 2-Phospho-4-(cytidine 5'-diphospho)-2-C-methyl-D-erythritol + ADP (R05634, EC 2.7.1.148). Catalysed by 4-diphosphocytidyl-2-C-methyl-D-erythritol kinase: BHE16_05010.
5) 2-Phospho-4-(cytidine 5'-diphospho)-2-C-methyl-D-erythritol => 2-C-Methyl-D-erythritol 2,4-cyclodiphosphate. 2-Phospho-4-(cytidine 5'-diphospho)-2-C-methyl-D-erythritol <=> 2-C-Methyl-D-erythritol 2,4-cyclodiphosphate + CMP (R05637, EC 4.6.1.12). Catalysed by 2-C-methyl-D-erythritol 2,4-cyclodiphosphate synthase: BHE16_06110.
6) 2-C-Methyl-D-erythritol 2,4-cyclodiphosphate => 1-Hydroxy-2-methyl-2-butenyl 4-diphosphate. 2-C-Methyl-D-erythritol 2,4-cyclodiphosphate + 2 Reduced ferredoxin <=> 1-Hydroxy-2-methyl-2-butenyl 4-diphosphate + H2O + 2 Oxidized ferredoxin (R08689, EC 1.17.7.1). Catalysed by (E)-4-hydroxy-3-methylbut-2-enyl-diphosphate synthase: BHE16_04185. Alternatively: 1-Hydroxy-2-methyl-2-butenyl 4-diphosphate + H2O + Oxidized flavodoxin <=> 2-C-Methyl-D-erythritol 2,4-cyclodiphosphate + Reduced flavodoxin (R10859, EC 1.17.7.3). Catalysed by (E)-4-hydroxy-3-methylbut-2-enyl-diphosphate synthase: BHE16_04185.
7) 1-Hydroxy-2-methyl-2-butenyl 4-diphosphate => Isopentenyl diphosphate. 1-Hydroxy-2-methyl-2-butenyl 4-diphosphate + 2 Reduced ferredoxin + 2 H+ <=> Isopentenyl diphosphate + 2 Oxidized ferredoxin + H2O (R05884, EC 1.17.7.4). Catalysed by 4-hydroxy-3-methylbut-2-en-1-yl diphosphate reductase: BHE16_11820.
8) Isopentenyl diphosphate <=> Dimethylallyl diphosphate (R01123, EC 5.3.3.2). Catalysed by isopentenyl-diphosphate Delta-isomerase: BHE16_05745.

## C10-C20 isoprenoid biosynthesis, bacteria (module M00364, complete in this genome)
1) Dimethylallyl diphosphate + Isopentenyl diphosphate => Geranyl diphosphate. Dimethylallyl diphosphate + Isopentenyl diphosphate <=> Diphosphate + Geranyl diphosphate (R01658, EC 2.5.1.1). Catalysed by geranylgeranyl diphosphate synthase, type I: BHE16_00335; geranylgeranyl diphosphate synthase, type II: BHE16_05740.
2) Geranyl diphosphate + Isopentenyl diphosphate => trans,trans-Farnesyl diphosphate. Geranyl diphosphate + Isopentenyl diphosphate <=> Diphosphate + trans,trans-Farnesyl diphosphate (R02003, EC 2.5.1.10). Catalysed by geranylgeranyl diphosphate synthase, type I: BHE16_00335; geranylgeranyl diphosphate synthase, type II: BHE16_05740.
3) trans,trans-Farnesyl diphosphate + Isopentenyl diphosphate => Geranylgeranyl diphosphate. trans,trans-Farnesyl diphosphate + Isopentenyl diphosphate <=> Diphosphate + Geranylgeranyl diphosphate (R02061, EC 2.5.1.29). Catalysed by geranylgeranyl diphosphate synthase, type I: BHE16_00335; geranylgeranyl diphosphate synthase, type II: BHE16_05740.

## Further reactions
Acetyl-CoA <=> Acetoacetyl-CoA. 2 Acetyl-CoA <=> CoA + Acetoacetyl-CoA (R00238, EC 2.3.1.9). Catalysed by acetyl-CoA C-acetyltransferase: BHE16_02940, BHE16_09785, BHE16_11400.
Geranyl diphosphate + Isopentenyl diphosphate => 2-cis,6-trans-Farnesyl diphosphate. Geranyl diphosphate + Isopentenyl diphosphate <=> 2-cis,6-trans-Farnesyl diphosphate + Diphosphate (R08528, EC 2.5.1.68). Catalysed by short-chain Z-isoprenyl diphosphate synthase: BHE16_05190.
1-Hydroxy-2-methyl-2-butenyl 4-diphosphate => Dimethylallyl diphosphate. Dimethylallyl diphosphate + 2 Oxidized ferredoxin + H2O <=> 1-Hydroxy-2-methyl-2-butenyl 4-diphosphate + 2 Reduced ferredoxin + 2 H+ (R08210, EC 1.17.7.4). Catalysed by 4-hydroxy-3-methylbut-2-en-1-yl diphosphate reductase: BHE16_11820.
trans,trans-Farnesyl diphosphate => di-trans,poly-cis-Undecaprenyl diphosphate. trans,trans-Farnesyl diphosphate + 8 Isopentenyl diphosphate <=> di-trans,poly-cis-Undecaprenyl diphosphate + 8 Diphosphate (R06447, EC 2.5.1.31). Catalysed by undecaprenyl diphosphate synthase: BHE16_02620.

## Modules complete in this genome
C10-C20 isoprenoid biosynthesis, bacteria (M00364)
C10-C20 isoprenoid biosynthesis, archaea (M00365)
C5 isoprenoid biosynthesis, non-mevalonate pathway (M00096)
